Pathway: Tryptophan metabolism - Bradyrhizobium dasycarpae
KEGG pathway bdy00380
Organism: Bradyrhizobium dasycarpae (Prokaryotes > Bacteria > Alphaproteobacteria > Bradyrhizobium)
Derived from the reference map by orthology, which does not show that the pathway is active here.
Only part of this genome's gene assignments is listed here.
Class: Metabolism > Amino acid metabolism

## Reactions
3-Hydroxyanthranilate => Cinnavalininate. 2 3-Hydroxyanthranilate + 4 Oxygen <=> Cinnavalininate + 2 Superoxide + 2 Hydrogen peroxide + 2 H+ (R02670, EC 1.11.1.21). Catalysed by catalase-peroxidase: katG (ACETMP_24455).
3-Indoleacetonitrile => (Indol-3-yl)acetamide. (Indol-3-yl)acetamide <=> 3-Indoleacetonitrile + H2O (R04020, EC 4.2.1.84). Catalysed by nitrile hydratase subunit alpha: nthA (ACETMP_06425); nitrile hydratase subunit beta: nthB (ACETMP_06420).
2-Oxoadipate => Glutaryl-CoA. 2-Oxoadipate + CoA + NAD+ <=> Glutaryl-CoA + CO2 + NADH + H+ (R01933, EC 1.2.1.-). Catalysed by dihydrolipoyl dehydrogenase: lpdA (ACETMP_07600), lpdA (ACETMP_22740); 2-oxoglutarate dehydrogenase E2 component (dihydrolipoamide succinyltransferase): odhB (ACETMP_22750).
Acetoacetyl-CoA => Acetyl-CoA. 2 Acetyl-CoA <=> CoA + Acetoacetyl-CoA (R00238, EC 2.3.1.9). Catalysed by acetyl-CoA C-acetyltransferase: ACETMP_10370.
